Butanoate metabolism in Escherichia coli ERR2221113
Subsystem of AGORA2 Escherichia coli ERR2221113, a genome-scale metabolic model of Escherichia coli ERR2221113, version 2.01. It holds 9 reactions and 8 genes.

- (S)-3-hydroxybutanoyl-CoA(4-) <=> (R)-3-hydroxybutanoyl-CoA(4-) in the cytosol. (S)-3-Hydroxybutanoyl-coa[c] 3-epimerase (EC 5.1.2.3), encoded by ERR2221113.contigs.RAST.CDS.429 or ERR2221113.contigs.RAST.CDS.4173. MetaNetX MNXR6494.
- Acetoacetyl-CoA + Acetate <=> Acetoacetate + Acetyl-CoA in the cytosol. Acetyl-CoA:acetoacetyl-CoA transferase, reversible (EC 2.8.3.8), encoded by ERR2221113.contigs.RAST.CDS.2693 and ERR2221113.contigs.RAST.CDS.2693. MetaNetX MNXR340.
- (R)-3-hydroxybutyrate + NAD+ <=> Acetoacetate + H+ + NADH in the cytosol. (R)-3-Hydroxybutanoate:NAD+ oxidoreductase (EC 1.1.1.30), encoded by ERR2221113.contigs.RAST.CDS.4712. MetaNetX MNXR943.
- Acetate + Butanoyl-CoA <=> Acetyl-CoA + Butyrate in the cytosol. Acetyl-CoA:butyrate-CoA transferase, reversible (EC 2.8.3.8), encoded by ERR2221113.contigs.RAST.CDS.2693 and ERR2221113.contigs.RAST.CDS.2693. MetaNetX MNXR980.
- FAD + glutaryl-CoA(5-) + H+ => crotonoyl-CoA(4-) + CO2 + FADH2 in the cytosol. glutaryl-CoA dehydrogenase (EC 1.3.8.6), no gene assigned. MetaNetX MNXR83034.
- crotonoyl-CoA(4-) + H+ + NADH <=> Butanoyl-CoA + NAD+ in the cytosol. acyl-CoA dehydrogenase (butanoyl-CoA) (EC 1.3.8.1), encoded by ERR2221113.contigs.RAST.CDS.3847. MetaNetX MNXR410.
- D-Malate + NAD+ => CO2 + NADH + Pyruvate in the cytosol. malate decarboxylating oxidoreductase (decarboxylating) (EC 1.1.1.83), encoded by ERR2221113.contigs.RAST.CDS.95 and ERR2221113.contigs.RAST.CDS.95. MetaNetX MNXR3382.
- H2O + NAD+ + Succinic semialdehyde <=> 2 H+ + NADH + Succinate in the cytosol. succinate-semialdehyde dehydrogenase (NAD), reversible (EC 1.2.1.16, 1.2.1.24), encoded by ERR2221113.contigs.RAST.CDS.1534. MetaNetX MNXR4909.
- H2O + NADP+ + Succinic semialdehyde <=> 2 H+ + NADPH + Succinate in the cytosol. succinate-semialdehyde dehydrogenase (NADP), reversible (EC 1.2.1.16), encoded by ERR2221113.contigs.RAST.CDS.523. MetaNetX MNXR4910.

Genes: ERR2221113.contigs.RAST.CDS.429, ERR2221113.contigs.RAST.CDS.4173, ERR2221113.contigs.RAST.CDS.2693, ERR2221113.contigs.RAST.CDS.3847, ERR2221113.contigs.RAST.CDS.4712, ERR2221113.contigs.RAST.CDS.95, ERR2221113.contigs.RAST.CDS.1534, ERR2221113.contigs.RAST.CDS.523